L-isoleucine biosynthesis in Bifidobacterium tissieri

Class: Amino-acid biosynthesis. Proteins placed by automatic annotation (unreviewed entries).

Sub-pathway: L-isoleucine from 2-oxobutanoate
Step 1 of 4: acetolactate synthase (EC 2.2.1.6). Genes: BTIS_0122 (A0A261FJP4), BTIS_0123 (A0A261FJR4)
  2 pyruvate + H(+) = (2S)-2-acetolactate + CO2 [RHEA:25249]
Step 2 of 4: ketol-acid reductoisomerase (NADP(+)) (EC 1.1.1.86); ketol-acid reductoisomerase [NAD(P)(+)] (EC 1.1.1.383). Genes: ilvC (BTIS_1446, A0A261FE05), ilvC (BTIS_1450, A0A261FEQ2)
  (2R)-2,3-dihydroxy-3-methylbutanoate + NADP(+) = (2S)-2-acetolactate + NADPH + H(+) [RHEA:22068]
  (2R,3R)-2,3-dihydroxy-3-methylpentanoate + NADP(+) = (S)-2-ethyl-2-hydroxy-3-oxobutanoate + NADPH + H(+) [RHEA:13493]
Step 3 of 4: dihydroxy-acid dehydratase (EC 4.2.1.9). Genes: ilvD (BTIS_0747, A0A261FH31)
  (2R)-2,3-dihydroxy-3-methylbutanoate = 3-methyl-2-oxobutanoate + H2O [RHEA:24809]
  (2R,3R)-2,3-dihydroxy-3-methylpentanoate = (S)-3-methyl-2-oxopentanoate + H2O [RHEA:27694]
Step 4 of 4: branched-chain-amino-acid transaminase (EC 2.6.1.42). Genes: BTIS_2103 (A0A261F9E5)
  L-leucine + 2-oxoglutarate = 4-methyl-2-oxopentanoate + L-glutamate [RHEA:18321]
  L-isoleucine + 2-oxoglutarate = (S)-3-methyl-2-oxopentanoate + L-glutamate [RHEA:24801]
  L-valine + 2-oxoglutarate = 3-methyl-2-oxobutanoate + L-glutamate [RHEA:24813]
